GDP-alpha-D-mannose biosynthesis in Nothoprocta ornata

Class: Nucleotide-sugar biosynthesis. Proteins placed by automatic annotation (unreviewed entries).

Sub-pathway: alpha-D-mannose 1-phosphate from D-fructose 6-phosphate
Step 1 of 2: mannose-6-phosphate isomerase (EC 5.3.1.8). Genes: Mpi (NOTORN_R07609, A0A7K7B5C3)
  D-mannose 6-phosphate = D-fructose 6-phosphate [RHEA:12356]
Step 2 of 2: phosphomannomutase (EC 5.4.2.8). Genes: Pmm2 (NOTORN_R08862, A0A7K7AHW9), Pmm1 (NOTORN_R10710, A0A7K7ASF2)
  alpha-D-mannose 1-phosphate = D-mannose 6-phosphate [RHEA:11140]
